Methylerythritol phosphate pathway

Organism: Digitaria exilis
Source: Plant Reactome R-DEX-1119464; GO: isopentenyl diphosphate biosynthetic process, methylerythritol phosphate pathway (GO:0019288)

Inferred computationally, by protein orthology, from the curated rice pathway; names of forms and residue numbers follow that pathway's proteins.

Parent pathway: Cofactor biosyntheses

Steps, following the curated links (steps without a link are placed after those that make their inputs):

Reaction 1: 1-deoxy-D-xylulose-5-phosphate synthase
Inputs: GA3P + PYR
Outputs: 1-deoxy-D-xylulose 5-phosphate + CO2
Takes place in: plastid stroma
Enzyme or catalyst: 1-deoxy-D-xylulose-5-phosphate synthase, 1-deoxy-D-xylulose-5-phosphate synthase activity (EC 2.2.1.7)
Where:
  GA3P = D-glyceraldehyde 3-phosphate(2-)
  PYR = pyruvate
  1-deoxy-D-xylulose-5-phosphate synthase = any of Homologues of transketolase (LOC_OS05G33840.1), Dexi4B01G0003150, Homologues of transketolase (LOC_OS07G09190.1)
  Homologues of transketolase (LOC_OS05G33840.1) = any of Dexi3B01G0024860, Dexi3A01G0024160
  Homologues of transketolase (LOC_OS07G09190.1) = any of Dexi2B01G0005280, Dexi2A01G0005800

Reaction 2: 2-C-methyl-D-erythritol-4-phosphate+NADP+->1-deoxy-D-xylulose 5-phosphate+NADPH
Inputs: 1-deoxy-D-xylulose 5-phosphate + NADPH
Outputs: 2-C-methyl-D-erythritol-4-phosphate + NADP+
Takes place in: plastid stroma
Enzyme or catalyst: Homologues of 1-deoxy-D-xylulose 5-phosphate reductoisomerase (LOC_OS01G01710.1), 1-deoxy-D-xylulose-5-phosphate reductoisomerase activity (EC 1.1.1.267)
Where:
  2-C-methyl-D-erythritol-4-phosphate = 2-C-methyl-D-erythritol 4-(dihydrogen phosphate)
  Homologues of 1-deoxy-D-xylulose 5-phosphate reductoisomerase (LOC_OS01G01710.1) = any of Dexi5B01G0010280, Dexi5A01G0009960
Follows, from another pathway: 1-deoxy-D-xylulose-5-phosphate synthase (in Pyridoxal 5'-phosphate biosynthesis)
Next: step 3

Reaction 3: 2-C-methyl-D-erythritol 4-phosphate cytidylyltransferase
Inputs: 2-C-methyl-D-erythritol-4-phosphate + CTP
Outputs: 4-(cytidine 5'-diphospho)-2-C-methyl-D-erythritol + PPi
Takes place in: plastid stroma
Enzyme or catalyst: Homologues of 2-C-methyl-D-erythritol 4-phosphate cytidylyltransferase (LOC_OS01G66360.1), 2-C-methyl-D-erythritol 4-phosphate cytidylyltransferase activity (EC 2.7.7.60)
Where:
  4-(cytidine 5'-diphospho)-2-C-methyl-D-erythritol = 4-CDP-2-C-methyl-D-erythritol
  Homologues of 2-C-methyl-D-erythritol 4-phosphate cytidylyltransferase (LOC_OS01G66360.1) = any of Dexi5B01G0034860, Dexi5A01G0034800
Next: step 4

Reaction 4: 4-(cytidine 5'-diphospho)-2-C-methyl-D-erythritol kinase
Inputs: 4-(cytidine 5'-diphospho)-2-C-methyl-D-erythritol + ATP
Outputs: 2-phospho-4-(cytidine 5'-diphospho)-2-C-methyl-D-erythritol + ADP
Takes place in: plastid stroma
Enzyme or catalyst: Homologues of GHMP kinases ATP-binding protein (LOC_OS01G58790.1), 4-(cytidine 5'-diphospho)-2-C-methyl-D-erythritol kinase activity (EC 2.7.1.148)
Where:
  2-phospho-4-(cytidine 5'-diphospho)-2-C-methyl-D-erythritol = 4-CDP-2-C-methyl-D-erythritol 2-phosphate
  Homologues of GHMP kinases ATP-binding protein (LOC_OS01G58790.1) = any of Dexi5A01G0029860, Dexi5B01G0030180
Next: step 5

Reaction 5: 2-C-methyl-D-erythritol 2,4-cyclodiphosphate synthase
Inputs: 2-phospho-4-(cytidine 5'-diphospho)-2-C-methyl-D-erythritol
Outputs: 2-C-methyl-D-erythritol-2,4-cyclodiphosphate + cytidine 5'-monophosphate
Takes place in: plastid stroma
Enzyme or catalyst: 2-C-methyl-D-erythritol 2,4-cyclodiphosphate synthase., 2-C-methyl-D-erythritol 2,4-cyclodiphosphate synthase activity (EC 4.6.1.12)
Where:
  2-C-methyl-D-erythritol-2,4-cyclodiphosphate = 2-C-methyl-D-erythritol 2,4-cyclic diphosphate
  2-C-methyl-D-erythritol 2,4-cyclodiphosphate synthase. = any of Dexi1A01G0023300, Homologues of eukaryotic aspartyl protease domain containing protein (LOC_OS07G40260.1)
  Homologues of eukaryotic aspartyl protease domain containing protein (LOC_OS07G40260.1) = any of Dexi2A01G0031980, Dexi2B01G0030790
Next: step 6

Reaction 6: 1-hydroxy-2-methyl-2-(E)-butenyl 4-diphosphate+H2O+a protein disulfide->2-C-methyl-D-erythritol-2,4-cyclodiphosphate+a protein dithiol
Inputs: 2-C-methyl-D-erythritol-2,4-cyclodiphosphate + a protein dithiol
Outputs: 1-hydroxy-2-methyl-2-(E)-butenyl 4-diphosphate + a protein disulfide + H2O
Takes place in: plastid stroma
Enzyme or catalyst: Homologues of hydroxymethylbutenyl 4-diphosphate synthase (LOC_OS02G39160.1), oxidoreductase activity, acting on CH or CH2 groups, disulfide as acceptor (EC 1.17.4)
Where:
  a protein dithiol = protein dithiol
  1-hydroxy-2-methyl-2-(E)-butenyl 4-diphosphate = (2E)-4-hydroxy-3-methylbut-2-en-1-yl diphosphate
  a protein disulfide = protein disulfide
  Homologues of hydroxymethylbutenyl 4-diphosphate synthase (LOC_OS02G39160.1) = any of Dexi5A01G0004810, Dexi5B01G0005410

Reaction 7: 1-hydroxy-2-methyl-2-(E)-butenyl 4-diphosphate+NAD(P)H+H+->delta3-isopentenyl-PP+NAD(P)++H2O
Inputs: 1-hydroxy-2-methyl-2-(E)-butenyl 4-diphosphate + NAD(P)H + H+
Outputs: IPPP + H2O + NAD(P)+
Takes place in: plastid stroma
Enzyme or catalyst: Homologues of 4-hydroxy-3-methylbut-2-enyl diphosphate reductase (LOC_OS03G52170.1), 4-hydroxy-3-methylbut-2-enyl diphosphate reductase activity (EC 1.17.7.4)
Where:
  NAD(P)H = any of NADH, NADPH
  IPPP = isopentenyl diphosphate(3-)
  NAD(P)+ = any of NAD+, NADP+
  Homologues of 4-hydroxy-3-methylbut-2-enyl diphosphate reductase (LOC_OS03G52170.1) = any of Dexi9A01G0010030, Dexi9B01G0009590
Next: step 8
Leads on, in another pathway, to: isopentenyl-diphosphate delta-isomerase (in Mevalonate pathway)

Reaction 8: Isopentenyl-diphosphate delta-isomerase
Inputs: IPPP
Outputs: DMAPP
Takes place in: plastid stroma
Where:
  DMAPP = prenyl diphosphate
Follows, from another pathway: diphosphomevalonate decarboxylase (in Mevalonate pathway)

Reaction 9: 1-hydroxy-2-methyl-2-(E)-butenyl 4-diphosphate+NAD(P)H+H+->dimethylallyl-PP+NAD(P)++H2O
Inputs: 1-hydroxy-2-methyl-2-(E)-butenyl 4-diphosphate + NAD(P)H + H+
Outputs: DMAPP + NAD(P)+ + H2O
Takes place in: plastid stroma
Enzyme or catalyst: Homologues of 4-hydroxy-3-methylbut-2-enyl diphosphate reductase (LOC_OS03G52170.1), 4-hydroxy-3-methylbut-2-enyl diphosphate reductase activity (EC 1.17.7.4)

Participating genes (18): Dexi1A01G0023300, Dexi2A01G0005800, Dexi2A01G0031980, Dexi2B01G0005280, Dexi2B01G0030790, Dexi3A01G0024160, Dexi3B01G0024860, Dexi4B01G0003150, Dexi5A01G0004810, Dexi5A01G0009960, Dexi5A01G0029860, Dexi5A01G0034800, Dexi5B01G0005410, Dexi5B01G0010280, Dexi5B01G0030180, Dexi5B01G0034860, Dexi9A01G0010030, Dexi9B01G0009590